Pathway: Cysteine and methionine metabolism - Juglans regia (English walnut)
KEGG pathway jre00270
Organism: Juglans regia (English walnut) (Eukaryotes > Plants > Eudicots > Walnut family)
The steps and any description are KEGG's general ones. This genome's genes are matched to them by orthology.
Class: Metabolism > Amino acid metabolism

Cysteine and methionine are sulfur-containing amino acids. Cysteine is synthesized from serine through different pathways in different organism groups. In bacteria and plants, cysteine is converted from serine (via acetylserine) by transfer of hydrogen sulfide. In animals, methionine-derived homocysteine is used as sulfur source and its condensation product with serine (cystathionine) is converted to cysteine. Cysteine is metabolized to pyruvate in multiple routes. Methionine is an essential amino acid, which animals cannot synthesize. In bacteria and plants, methionine is synthesized from aspartate. S-Adenosylmethionine (SAM), synthesized from methionine and ATP, is a methyl group donor in many important transfer reactions including DNA methylation for regulation of gene expression. SAM may also be used to regenerate methionine in the methionine salvage pathway.

Methionine salvage pathway (module M00034, complete in this genome)
1. L-Methionine => S-Adenosyl-L-methionine. Orthophosphate + Diphosphate + S-Adenosyl-L-methionine <=> ATP + L-Methionine + H2O (R00177, EC 2.5.1.6). Catalysed by S-adenosylmethionine synthetase: 108987885, 108999916, 109000474, 109001162, 109019125.
2. S-Adenosyl-L-methionine => S-Adenosylmethioninamine. S-Adenosyl-L-methionine + H+ <=> S-Adenosylmethioninamine + CO2 (R00178, EC 4.1.1.50). Catalysed by S-adenosylmethionine decarboxylase: 108989524, 108994983, 109001345, 109001891, 109005800.
3. S-Adenosylmethioninamine => 5'-Methylthioadenosine. S-Adenosylmethioninamine + Putrescine <=> 5'-Methylthioadenosine + Spermidine (R01920, EC 2.5.1.16). Catalysed by spermidine synthase: 108983562, 108987113, 108989082, 108999150, 109004579, 109019840.
4. 5'-Methylthioadenosine => 5-Methylthio-D-ribose. 5'-Methylthioadenosine + H2O <=> Adenine + 5-Methylthio-D-ribose (R01401, EC 3.2.2.16). Catalysed by 5'-methylthioadenosine nucleosidase: 108986981, 109006565.
5. 5-Methylthio-D-ribose => S-Methyl-5-thio-D-ribose 1-phosphate. ATP + 5-Methylthio-D-ribose <=> ADP + S-Methyl-5-thio-D-ribose 1-phosphate (R04143, EC 2.7.1.100). Catalysed by 5-methylthioribose kinase: 108996191.
6. S-Methyl-5-thio-D-ribose 1-phosphate <=> S-Methyl-5-thio-D-ribulose 1-phosphate (R04420, EC 5.3.1.23). Catalysed by methylthioribose-1-phosphate isomerase: 109002833.
7. S-Methyl-5-thio-D-ribulose 1-phosphate => 2,3-Diketo-5-methylthiopentyl-1-phosphate. S-Methyl-5-thio-D-ribulose 1-phosphate <=> 2,3-Diketo-5-methylthiopentyl-1-phosphate + H2O (R07392, EC 4.2.1.109). Catalysed by methylthioribulose 1-phosphate dehydratase / enolase-phosphatase E1: 108992851, 109013151.
8. 2,3-Diketo-5-methylthiopentyl-1-phosphate => 2-Hydroxy-3-keto-5-methylthiopentenyl-1-phosphate. Reaction R07393. No gene is listed for this step.
9. 2-Hydroxy-3-keto-5-methylthiopentenyl-1-phosphate => 1,2-Dihydroxy-5-(methylthio)pent-1-en-3-one. Reaction R07394. No gene is listed for this step.
* Alternative to steps 8-9: 2,3-Diketo-5-methylthiopentyl-1-phosphate => 1,2-Dihydroxy-5-(methylthio)pent-1-en-3-one. 2,3-Diketo-5-methylthiopentyl-1-phosphate + H2O <=> 1,2-Dihydroxy-5-(methylthio)pent-1-en-3-one + Orthophosphate (R07395, EC 3.1.3.77). Catalysed by methylthioribulose 1-phosphate dehydratase / enolase-phosphatase E1: 108992851, 109013151.
10. 1,2-Dihydroxy-5-(methylthio)pent-1-en-3-one => 4-Methylthio-2-oxobutanoic acid. 1,2-Dihydroxy-5-(methylthio)pent-1-en-3-one + Oxygen <=> 4-Methylthio-2-oxobutanoic acid + Formate (R07364, EC 1.13.11.54). Catalysed by 1,2-dihydroxy-3-keto-5-methylthiopentene dioxygenase: 108989463, 109005077, 109005080, 118349009.
11. 4-Methylthio-2-oxobutanoic acid => L-Methionine. 4-Methylthio-2-oxobutanoic acid + L-Glutamate <=> L-Methionine + 2-Oxoglutarate (R07396, EC 2.6.1.5). Catalysed by tyrosine aminotransferase: 108988048, 109007996, 109007998, 109012863, 109017789. Alternatively: L-Glutamine + 4-Methylthio-2-oxobutanoic acid <=> 2-Oxoglutaramate + L-Methionine (R12507, EC 2.6.1.117). Catalysed by L-glutamine---4-(methylsulfanyl)-2-oxobutanoate aminotransferase: 108988346, 109015173, 118343702.

Methionine biosynthesis, aspartate => homoserine => methionine (module M00017, complete in this genome)
1. L-Aspartate => 4-Phospho-L-aspartate. ATP + L-Aspartate <=> ADP + 4-Phospho-L-aspartate (R00480, EC 2.7.2.4). Catalysed by aspartate kinase: 109001299, 109005503, 109015548; bifunctional aspartokinase / homoserine dehydrogenase 1: 108998779, 109001407.
2. 4-Phospho-L-aspartate => L-Aspartate 4-semialdehyde. L-Aspartate 4-semialdehyde + Orthophosphate + NADP+ <=> 4-Phospho-L-aspartate + NADPH + H+ (R02291, EC 1.2.1.11). Catalysed by aspartate-semialdehyde dehydrogenase: 108986474.
3. L-Aspartate 4-semialdehyde <=> L-Homoserine. L-Homoserine + NAD+ <=> L-Aspartate 4-semialdehyde + NADH + H+ (R01773, EC 1.1.1.3). Catalysed by bifunctional aspartokinase / homoserine dehydrogenase 1: 108998779, 109001407. Alternatively: L-Homoserine + NADP+ <=> L-Aspartate 4-semialdehyde + NADPH + H+ (R01775, EC 1.1.1.3). Catalysed by bifunctional aspartokinase / homoserine dehydrogenase 1: 108998779, 109001407.
4. L-Homoserine <=> O-Succinyl-L-homoserine. Reaction R01777. No gene is listed for this step.
5. O-Succinyl-L-homoserine => L-Cystathionine. Reaction R03260. No gene is listed for this step.
6. From the product of step 3: L-Homoserine => O-Phospho-L-homoserine. ATP + L-Homoserine <=> ADP + O-Phospho-L-homoserine (R01771, EC 2.7.1.39). Catalysed by homoserine kinase: 108997474, 109006661.
7. O-Phospho-L-homoserine => L-Cystathionine. O-Phospho-L-homoserine + L-Cysteine <=> L-Cystathionine + Orthophosphate (R13363, EC 2.5.1.160). Catalysed by plant cystathionine gamma-synthase: 108985953, 109011873.
8. L-Cystathionine => L-Homocysteine. L-Cystathionine + H2O <=> L-Homocysteine + Ammonia + Pyruvate (R01286, EC 4.4.1.13). Catalysed by cysteine-S-conjugate beta-lyase: 109011598, 109017889.
9. L-Homocysteine => L-Methionine. 5-Methyltetrahydropteroyltri-L-glutamate + L-Homocysteine <=> Tetrahydropteroyltri-L-glutamate + L-Methionine (R04405, EC 2.1.1.14). Catalysed by 5-methyltetrahydropteroyltriglutamate--homocysteine methyltransferase: 108997930, 109003782, 109014008.

Ethylene biosynthesis, methionine => ethylene (module M00368, complete in this genome)
1. L-Methionine => S-Adenosyl-L-methionine. Reaction R00177 (108987885, 108999916, 109000474, 109001162, 109019125), as in step 1 of module M00034.
2. S-Adenosyl-L-methionine => 1-Aminocyclopropane-1-carboxylate. S-Adenosyl-L-methionine <=> 1-Aminocyclopropane-1-carboxylate + 5'-Methylthioadenosine (R00179, EC 4.4.1.14). Catalysed by 1-aminocyclopropane-1-carboxylate synthase: 108989033, 108989760, 109007326, 109009229, 109013607; 1-aminocyclopropane-1-carboxylate synthase 1/2/6: 108983882, 108997341, 108998101, 109006403.
3. 1-Aminocyclopropane-1-carboxylate => Ethylene. 1-Aminocyclopropane-1-carboxylate + Ascorbate + Oxygen <=> Ethylene + Cyanide ion + Dehydroascorbate + CO2 + 2 H2O (R07214, EC 1.14.17.4). Catalysed by aminocyclopropanecarboxylate oxidase: 108984687, 108989101, 108992749, 108993967, 108995818, 108995846, 108996458, 109006073, 109009857, 109015492, 109021627, 109022125.

Cysteine biosynthesis, serine => cysteine (module M00021, complete in this genome)
1. L-Serine <=> O-Acetyl-L-serine. L-Serine + Acetyl-CoA <=> O-Acetyl-L-serine + CoA (R00586, EC 2.3.1.30). Catalysed by serine O-acetyltransferase: 108985161, 109007939, 109009875, 109014129.
2. O-Acetyl-L-serine + Hydrogen sulfide => L-Cysteine. O-Acetyl-L-serine + Hydrogen sulfide <=> L-Cysteine + Acetate (R00897, EC 2.5.1.47). Catalysed by cysteine synthase: 108979480, 108980581, 108980582, 108985236, 109005833, 109007288, 109008648, 109011833, 109019389; L-3-cyanoalanine synthase/ cysteine synthase: 109021531.

Methionine degradation (module M00035, partly present)
1. L-Methionine => S-Adenosyl-L-methionine. Reaction R00177 (108987885, 108999916, 109000474, 109001162, 109019125), as in step 1 of module M00034.
2. S-Adenosyl-L-methionine => S-Adenosyl-L-homocysteine. S-Adenosyl-L-methionine + DNA cytosine <=> S-Adenosyl-L-homocysteine + 5-Methylcytosine in DNA (R04858, EC 2.1.1.37). Catalysed by DNA (cytosine-5)-methyltransferase 1: 108980189, 108991565, 109001682; DNA (cytosine-5)-methyltransferase 3: 109009749.
3. S-Adenosyl-L-homocysteine => L-Homocysteine. S-Adenosyl-L-homocysteine + H2O <=> Adenosine + L-Homocysteine (R00192, EC 3.13.2.1). Catalysed by adenosylhomocysteinase: 109008436, 109011698, 109012432.
4. L-Serine + L-Homocysteine => L-Cystathionine. Reaction R01290. No gene is listed for this step.

Further reactions
* L-Methionine => Methanethiol. L-Methionine + H2O <=> Methanethiol + Ammonia + 2-Oxobutanoate (R00654, EC 4.4.1.11). Catalysed by methionine-gamma-lyase: 108993798, 109016663.
* L-Methionine => 4-Methylthio-2-oxobutanoic acid. L-Methionine + Indolepyruvate <=> 4-Methylthio-2-oxobutanoic acid + L-Tryptophan (R12055, EC 2.6.1.-). Catalysed by aromatic aminotransferase: 108996364, 109011016.
* S-Adenosyl-L-methionine => Nicotianamine + 5'-Methylthioadenosine. 3 S-Adenosyl-L-methionine <=> 3 5'-Methylthioadenosine + Nicotianamine (R00075, EC 2.5.1.43). Catalysed by nicotianamine synthase: 108981230, 108987758, 108998835.
* 1,2-Dihydroxy-5-(methylthio)pent-1-en-3-one => 3-(Methylthio)propanoate. 1,2-Dihydroxy-5-(methylthio)pent-1-en-3-one + Oxygen <=> 3-(Methylthio)propanoate + Formate + CO (R07363, EC 1.13.11.53). Catalysed by 1,2-dihydroxy-3-keto-5-methylthiopentene dioxygenase: 108989463, 109005077, 109005080, 118349009.
* L-Homocysteine => L-Methionine. S-Methyl-L-methionine + L-Homocysteine <=> 2 L-Methionine (R11063, EC 2.1.1.10). Catalysed by homocysteine S-methyltransferase: 108989475, 108994524, 109005065.
* 2-Oxobutanoate <=> (S)-2-Aminobutanoate. (S)-2-Aminobutanoate + 2-Oxoglutarate <=> 2-Oxobutanoate + L-Glutamate (R10991, EC 2.6.1.42). Catalysed by branched-chain amino acid aminotransferase: 109007327, 109010637, 109021870.
* (S)-2-Aminobutanoate => gamma-L-Glutamyl-L-2-aminobutyrate. ATP + L-Glutamate + (S)-2-Aminobutanoate <=> ADP + Orthophosphate + gamma-L-Glutamyl-L-2-aminobutyrate (R10993, EC 6.3.2.2). Catalysed by glutamate---cysteine ligase: 108997432.
* gamma-L-Glutamyl-L-2-aminobutyrate => Ophthalmate. ATP + gamma-L-Glutamyl-L-2-aminobutyrate + Glycine <=> ADP + Orthophosphate + Ophthalmate (R10994, EC 6.3.2.3). Catalysed by glutathione synthase: 109004539.
* 2-Oxobutanoate <=> (S)-2-Aminobutanoate. L-Alanine + 2-Oxobutanoate <=> Pyruvate + (S)-2-Aminobutanoate (R10992, EC 2.6.1.44). Catalysed by alanine-glyoxylate transaminase / (R)-3-amino-2-methylpropionate-pyruvate transaminase: 108982628, 108985282, 108990021, 108996966.
* L-Cysteine <=> Pyruvate. L-Cysteine + H2O <=> Hydrogen sulfide + Pyruvate + Ammonia (R00782, EC 4.4.1.13, 4.4.1.28). Catalysed by cysteine-S-conjugate beta-lyase: 109011598, 109017889; L-cysteine desulfhydrase: 108987902, 108987909, 109007781.
* 3-Sulfino-L-alanine => 3-Sulfinylpyruvate. 3-Sulfino-L-alanine + 2-Oxoglutarate <=> 3-Sulfinylpyruvate + L-Glutamate (R02619, EC 2.6.1.1). Catalysed by aspartate aminotransferase, chloroplastic: 108992218; aspartate aminotransferase, cytoplasmic: 108984311, 109009513; aspartate aminotransferase, mitochondrial: 108989948, 108996646, 109019252.
* Mercaptopyruvate => 3-Mercaptolactate. 3-Mercaptolactate + NAD+ <=> Mercaptopyruvate + NADH + H+ (R03104, EC 1.1.1.27). Catalysed by L-lactate dehydrogenase: 109011563, 109013131.
* Mercaptopyruvate => Pyruvate. Mercaptopyruvate + Thioredoxin <=> Hydrogen sulfide + Pyruvate + Thioredoxin disulfide (R03105, EC 2.8.1.2). Catalysed by thiosulfate/3-mercaptopyruvate sulfurtransferase: 109000385.
* L-Cysteine <=> Mercaptopyruvate. L-Cysteine + 2-Oxoglutarate <=> Mercaptopyruvate + Glutamate (R00896, EC 2.6.1.1). Catalysed by aspartate aminotransferase, chloroplastic: 108992218; aspartate aminotransferase, cytoplasmic: 108984311, 109009513; aspartate aminotransferase, mitochondrial: 108989948, 108996646, 109019252.
* L-Cysteate <=> 3-Sulfopyruvate. L-Cysteate + 2-Oxoglutarate <=> 3-Sulfopyruvate + L-Glutamate (R02433, EC 2.6.1.1). Catalysed by aspartate aminotransferase, chloroplastic: 108992218; aspartate aminotransferase, cytoplasmic: 108984311, 109009513; aspartate aminotransferase, mitochondrial: 108989948, 108996646, 109019252.
* D-Cysteine => Pyruvate. D-Cysteine + H2O <=> Hydrogen sulfide + Ammonia + Pyruvate (R01874, EC 4.4.1.15). Catalysed by D-cysteine desulfhydrase: 108990791, 108993136.
* L-Cystine => Thiocysteine. L-Cystine + H2O <=> Pyruvate + Ammonia + Thiocysteine (R02408, EC 4.4.1.13). Catalysed by cysteine-S-conjugate beta-lyase: 109011598, 109017889.
* O-Phospho-L-serine <=> 3-Phosphonooxypyruvate. O-Phospho-L-serine + 2-Oxoglutarate <=> 3-Phosphonooxypyruvate + L-Glutamate (R04173, EC 2.6.1.52). Catalysed by phosphoserine aminotransferase: 109014128, 109017509.
* 3-Phosphonooxypyruvate <=> 3-Phospho-D-glycerate. 3-Phospho-D-glycerate + NAD+ <=> 3-Phosphonooxypyruvate + NADH + H+ (R01513, EC 1.1.1.95). Catalysed by D-3-phosphoglycerate dehydrogenase / 2-oxoglutarate reductase: 108983060, 108996167, 109013564.
* O-Phospho-L-serine => L-Cysteine. O-Phospho-L-serine + Hydrogen sulfide <=> L-Cysteine + Orthophosphate (R07274, EC 2.5.1.47). Catalysed by cysteine synthase: 108979480, 108980581, 108980582, 108985236, 109005833, 109007288, 109008648, 109011833, 109019389.
* O-Acetyl-L-serine => S-Sulfo-L-cysteine. O-Acetyl-L-serine + Thiosulfate <=> S-Sulfo-L-cysteine + Acetate (R03132, EC 2.5.1.144). Catalysed by S-sulfo-L-cysteine synthase (O-acetyl-L-serine-dependent): 109007430.
* (2R)-3-Sulfolactate <=> 3-Sulfopyruvate. (2R)-3-Sulfolactate + NAD+ <=> 3-Sulfopyruvate + NADH + H+ (R07136, EC 1.1.1.37). Catalysed by malate dehydrogenase: 108981044, 108981475, 108982433, 109016129; malate dehydrogenase: 108983369, 108990441, 108992489, 108995464, 109012566.

Modules complete in this genome
* Cysteine biosynthesis, serine => cysteine (M00021)
* Ethylene biosynthesis, methionine => ethylene (M00368)
* Methionine salvage pathway (M00034)
* Methionine biosynthesis, aspartate => homoserine => methionine (M00017)
